Path2Models BMID000000140658: Glycolysis / Gluconeogenesis
Organism: Plasmodium vivax (strain Salvador I)
30 reactions and 27 genes.
The model assigns no subsystems; reactions are grouped by the KEGG pathway of their KEGG reaction, so a group may be only a fragment of its pathway. Arrows are two-way because the pipeline did not curate directions.

1. D-fructose-1,6-bisphosphate D-glyceraldehyde-3-phosphate-lyase (glycerone-phosphate-forming), EC 4.1.2.13
   D-fructofuranose 1,6-bisphosphate(4-) <=> D-glyceraldehyde 3-phosphate + glycerone phosphate  (intracellular)
   Genes: PVX_118255

2. D-glyceraldehyde-3-phosphate aldose-ketose-isomerase, EC 5.3.1.1
   glycerone phosphate <=> D-glyceraldehyde 3-phosphate  (intracellular)
   Genes: PVX_095295 or PVX_118495

3. ATP:D-fructose-6-phosphate 1-phosphotransferase, EC 2.7.1.11
   H(+) + D-fructofuranose 1,6-bisphosphate(4-) + ADP <=> ATP + beta-D-fructofuranose 6-phosphate(2-)  (intracellular)
   Genes: PVX_099200

4. alpha-D-Glucose 6-phosphate ketol-isomerase, EC 5.3.1.9
   beta-D-fructofuranose 6-phosphate(2-) <=> alpha-D-glucose 6-phosphate(2-)  (intracellular)
   Genes: PVX_084735

5. alpha-D-Glucose 1-phosphate 1,6-phosphomutase, EC 5.4.2.10, 5.4.2.2, 5.4.2.5, 5.4.2.6, 5.4.2.8
   alpha-D-glucose 6-phosphate(2-) <=> alpha-D-glucose 1-phosphate(2-)  (intracellular)
   Genes: PVX_094845

6. alpha-D-Glucose 6-phosphate ketol-isomerase, EC 5.1.3.15, 5.3.1.9
   alpha-D-glucose 6-phosphate(2-) <=> beta-D-glucose 6-phosphate(2-)  (intracellular)
   Genes: PVX_084735

7. D-glucose-6-phosphate aldose-ketose-isomerase, EC 5.3.1.9
   beta-D-fructofuranose 6-phosphate(2-) <=> beta-D-glucose 6-phosphate(2-)  (intracellular)
   Genes: PVX_084735

8. ATP:beta-D-glucose 6-phosphotransferase, EC 2.7.1.1, 2.7.1.2
   H(+) + beta-D-glucose 6-phosphate(2-) + ADP <=> beta-D-glucose + ATP  (intracellular)
   Genes: PVX_114315

9. Polyphosphate:D-glucose 6-phosphotransferase, EC 2.7.1.63
   beta-D-glucose + an oligophosphate <=> an oligophosphate + beta-D-glucose 6-phosphate(2-)  (intracellular)
   Genes: PVX_114315

10. Polyphosphate:D-glucose 6-phosphotransferase, EC 2.7.1.63
   an oligophosphate + alpha-D-glucose <=> an oligophosphate + alpha-D-glucose 6-phosphate(2-)  (intracellular)
   Genes: PVX_114315

11. ATP:alpha-D-glucose 6-phosphotransferase, EC 2.7.1.1, 2.7.1.2
   H(+) + alpha-D-glucose 6-phosphate(2-) + ADP <=> ATP + alpha-D-glucose  (intracellular)
   Genes: PVX_114315

12. alpha-D-Glucose 6-phosphate phosphohydrolase, EC 3.1.3.9
   H2O + alpha-D-glucose 6-phosphate(2-) <=> phosphate + alpha-D-glucose  (intracellular)
   Genes: PVX_114315

13. ADP:D-glucose 6-phosphotransferase, EC 2.7.1.147
   H(+) + AMP + alpha-D-glucose 6-phosphate(2-) <=> ADP + alpha-D-glucose  (intracellular)
   Genes: PVX_114315

14. ADP:D-glucose 6-phosphotransferase, EC 2.7.1.147
   H(+) + AMP + beta-D-glucose 6-phosphate(2-) <=> beta-D-glucose + ADP  (intracellular)
   Genes: PVX_114315

15. D-Fructose-1,6-bisphosphate 1-phosphohydrolase, EC 3.1.3.11
   H2O + D-fructofuranose 1,6-bisphosphate(4-) <=> beta-D-fructofuranose 6-phosphate(2-) + phosphate  (intracellular)
   Genes: PVX_099200

16. ADP:D-fructose-6-phosphate 1-phosphotransferase, EC 2.7.1.146
   H(+) + AMP + D-fructofuranose 1,6-bisphosphate(4-) <=> ADP + beta-D-fructofuranose 6-phosphate(2-)  (intracellular)
   Genes: PVX_099200

17. ATP:3-phospho-D-glycerate 1-phosphotransferase, EC 2.7.2.3
   3-phosphonato-D-glyceroyl phosphate(4-) + ADP <=> 3-phospho-D-glycerate + ATP  (intracellular)
   Genes: PVX_099535

18. 2-Phospho-D-glycerate 2,3-phosphomutase, EC 5.4.2.1, 5.4.2.4
   3-phospho-D-glycerate <=> 2-phospho-D-glycerate  (intracellular)
   Genes: PVX_091640

19. 2-phospho-D-glycerate hydro-lyase (phosphoenolpyruvate-forming), EC 4.2.1.11
   H2O + phosphoenolpyruvate <=> 2-phospho-D-glycerate  (intracellular)
   Genes: PVX_095015

20. pyruvate:thiamin diphosphate acetaldehydetransferase (decarboxylating), EC 1.2.4.1, 2.2.1.6, 4.1.1.1
   H(+) + H(+) + pyruvate + Thiamine diphosphate <=> CO(2) + 2-Hydroxyethyl-ThPP  (intracellular)
   Genes: PVX_091840 or PVX_118170 or PVX_001900 or PVX_089610 or PVX_100555

21. R03270, EC 1.2.4.1
   H(+) + [Dihydrolipoyllysine-residue acetyltransferase] S-acetyldihydrolipoyllysine + Thiamine diphosphate <=> 2-Hydroxyethyl-ThPP + Enzyme N6-(lipoyl)lysine  (intracellular)
   Genes: PVX_091840 or PVX_118170 or PVX_001900 or PVX_089610 or PVX_100555

22. enzyme N6-(dihydrolipoyl)lysine:NAD+ oxidoreductase, EC 1.8.1.4
   H(+) + NADH(2-) + Enzyme N6-(lipoyl)lysine <=> dihydrolipoylprotein + NAD(+)  (intracellular)
   Genes: PVX_089610 or PVX_100555 or PVX_089325 or PVX_122850 or PVX_097790 or PVX_119310 or PVX_122460 or PVX_001900 or PVX_091840 or PVX_118170

23. acetyl-CoA:enzyme N6-(dihydrolipoyl)lysine S-acetyltransferase, EC 2.3.1.12
   dihydrolipoylprotein + acetyl-CoA(4-) <=> CoA + [Dihydrolipoyllysine-residue acetyltransferase] S-acetyldihydrolipoyllysine  (intracellular)
   Genes: PVX_001900 or PVX_089610 or PVX_091840 or PVX_100555 or PVX_118170

24. ATP:oxaloacetate carboxy-lyase (transphosphorylating;phosphoenolpyruvate-forming), EC 4.1.1.49
   CO(2) + ADP + phosphoenolpyruvate <=> ATP + oxaloacetate  (intracellular)
   Genes: PVX_083035 or PVX_085200

25. GTP:oxaloacetate carboxy-lyase (adding GTP;phosphoenolpyruvate-forming), EC 4.1.1.32
   H(+) + oxaloacetate + GTP <=> CO(2) + GDP(2-) + phosphoenolpyruvate  (intracellular)
   Genes: PVX_083035 or PVX_085200

26. pyruvate:ferredoxin 2-oxidoreductase (CoA-acetylating), EC 1.2.7.-, 1.2.7.1
   H(+) + CO(2) + reduced ferredoxin + acetyl-CoA(4-) <=> CoA + oxidized ferredoxin + pyruvate  (intracellular)
   Genes: PVX_001900 or PVX_089610 or PVX_091840 or PVX_100555 or PVX_118170

27. ATP:pyruvate 2-O-phosphotransferase, EC 2.7.1.40
   pyruvate + ATP <=> H(+) + ADP + phosphoenolpyruvate  (intracellular)
   Genes: PVX_110905 or PVX_114445 or PVX_113450 or PVX_115285

28. ITP:oxaloacetate carboxy-lyase (adding ITP; phosphoenolpyruvate-forming), EC 4.1.1.32, 4.1.1.49
   H(+) + CO(2) + phosphoenolpyruvate + IDP <=> ITP(3-) + oxaloacetate  (intracellular)
   Genes: PVX_083035 or PVX_085200

29. Acetate:CoA ligase (AMP-forming), EC 6.2.1.1
   diphosphate(3-) + AMP + acetyl-CoA(4-) <=> CoA + acetate + ATP  (intracellular)
   Genes: PVX_114495

30. Acetate:CoA ligase (ADP-forming), EC 6.2.1.13
   CoA + acetate + ATP <=> acetyl-CoA(4-) + ADP + phosphate  (intracellular)
   Genes: PVX_114495

Genes: PVX_118255, PVX_091840, PVX_118170, PVX_001900, PVX_089610, PVX_100555, PVX_110905, PVX_114445, PVX_113450, PVX_115285, PVX_095015, PVX_091640, PVX_095295, PVX_118495, PVX_099200, PVX_084735, PVX_094845, PVX_114315, PVX_089325, PVX_122850, PVX_097790, PVX_119310, PVX_122460, PVX_099535, PVX_083035, PVX_085200, PVX_114495